Taurine and hypotaurine metabolism - Phenylobacterium zucineum
KEGG pathway pzu00430
Organism: Phenylobacterium zucineum (Prokaryotes > Bacteria > Alphaproteobacteria > Phenylobacterium)
Derived from the reference map by orthology, which does not show that the pathway is active here.
Class: Metabolism > Metabolism of other amino acids

Phosphate acetyltransferase-acetate kinase pathway, acetyl-CoA => acetate (module M00579, complete in this genome)
1. Acetyl-CoA <=> Acetyl phosphate. Acetyl-CoA + Orthophosphate <=> CoA + Acetyl phosphate (R00230, EC 2.3.1.8). Catalysed by phosphate acetyltransferase: PHZ_p0081, PHZ_p0181.
2. Acetyl phosphate <=> Acetate. ATP + Acetate <=> ADP + Acetyl phosphate (R00315, EC 2.7.2.1). Catalysed by acetate kinase: ackA (PHZ_p0204), PHZ_p0080.

Further reactions
L-Glutamate => 2-Oxoglutarate. L-Glutamate + NAD+ + H2O <=> 2-Oxoglutarate + Ammonia + NADH + H+ (R00243, EC 1.4.1.2). Catalysed by glutamate dehydrogenase: PHZ_c3498.
Taurine => 5-L-Glutamyl-taurine. (5-L-Glutamyl)-peptide + Taurine <=> Peptide + 5-L-Glutamyl-taurine (R01687, EC 2.3.2.2). Catalysed by gamma-glutamyltranspeptidase / glutathione hydrolase: PHZ_c0523, ggt (PHZ_c0446).
L-Alanine <=> Pyruvate. L-Alanine + NAD+ + H2O <=> Pyruvate + Ammonia + NADH + H+ (R00396, EC 1.4.1.1). Catalysed by alanine dehydrogenase: PHZ_c0271.

Modules complete in this genome
Phosphate acetyltransferase-acetate kinase pathway, acetyl-CoA => acetate (M00579)
